# Aminobenzoate degradation - Methylacidiphilum caldifontis
KEGG pathway mcao00627
Organism: Methylacidiphilum caldifontis (Prokaryotes > Bacteria > Verrucomicrobiota > Methylacidiphilum)
Projected from a reference pathway through KEGG orthologs, so not all of it need apply to this organism.
Class: Metabolism > Xenobiotics biodegradation and metabolism

Reactions:
- Benzoyl phosphate => Benzoate. Benzoyl phosphate + H2O <=> Benzoate + Orthophosphate (R01421, EC 3.6.1.7). Catalysed by acylphosphatase: IT6_08730.
- 2-Hydroxy-1,4-benzoquinone <=> Benzene-1,2,4-triol. 2-Hydroxy-1,4-benzoquinone + NADH + H+ <=> Benzene-1,2,4-triol + NAD+ (R05399, EC 1.6.5.7). Catalysed by 2-hydroxy-1,4-benzoquinone reductase: IT6_08695.
- Phenol => 4-Hydroxybenzoate. 4-Hydroxybenzoate <=> Phenol + CO2 (R01238, EC 4.1.1.61). Catalysed by flavin prenyltransferase: IT6_04380.
